D-erythroascorbate biosynthesis in Candida viswanathii

Class: Cofactor biosynthesis. Proteins placed by automatic annotation (unreviewed entries).

Sub-pathway: dehydro-D-arabinono-1,4-lactone from D-arabinose
Step 2 of 2: D-arabinono-1,4-lactone oxidase (EC 1.1.3.37). Genes: ALO1 (Cantr_01738, A0A367YJW0)
  D-arabinono-1,4-lactone + O2 = dehydro-D-arabinono-1,4-lactone + H2O2 + H(+) [RHEA:23756]
